Organism: Nicotiana tomentosiformis
Source: PlantRegMap

Genes with the motif in their promoter (415):
LOC104089509, LOC104100137, LOC104116826, LOC104111300, LOC104097854, LOC104120445, LOC104089695, LOC104100104, LOC104087955, LOC104086234, LOC104106186, LOC104096325, LOC104087958, LOC104106247, LOC104091928, LOC104109466, LOC104120223, LOC104117683, LOC104086593, LOC104119913, LOC104093972, LOC104111489, LOC104086232, LOC104088668, LOC104108225,
LOC104100379, LOC104119890, LOC104095308, LOC104108326, LOC104112871, LOC104101979, LOC104111183, LOC104112597, LOC104106709, LOC104120404, LOC104089591, LOC104098599, LOC104117886, LOC104090122, LOC104088814, LOC104114005, LOC104103984, TRNAR-CCU, LOC104110612, LOC104106034, LOC104110558, LOC104097659, LOC104091894, LOC104119485, LOC104093206,
LOC104104204, LOC104099476, LOC104117118, LOC104085214, LOC104106199, LOC104107348, LOC104091121, LOC104110240, LOC104090687, LOC104088096, LOC104107104, LOC104091310, LOC104105173, LOC104118801, LOC104120126, LOC104100585, LOC104098649, LOC104107485, LOC104120624, LOC104112965, LOC104113905, LOC104105978, LOC104086116, LOC104105852, LOC104113963,
LOC104116774, LOC104093527, LOC104112854, LOC104095986, LOC104117157, LOC104100053, LOC104096039, LOC104091474, LOC104101165, LOC104090197, LOC104104255, LOC104114816, LOC104084898, LOC104120622, LOC104084681, LOC104110687, LOC104111027, LOC104116729, LOC104099206, LOC104085713, LOC104109195, LOC104087543, LOC104091607, LOC104105866, LOC104091189,
LOC104099772, LOC104099970, LOC104098601, LOC104104307, LOC104121167, LOC104102906, TRNAN-AUU, LOC104117342, LOC104101710, LOC104116659, LOC104094543, LOC104120074, LOC104115952, LOC104114469, LOC104094161, LOC104091494, TRNAN-GUU, LOC104117487, LOC104108314, LOC104091078, LOC104089745, LOC104101076, LOC104099813, LOC104115382, LOC104094232,
LOC104118219, LOC104106570, LOC104114416, LOC104087429, LOC104084553, LOC104106958, LOC104087668, LOC104093019, LOC104113232, TRNAW-CCA, LOC104085950, LOC104108112, LOC104091938, LOC104120435, LOC104098682, LOC104100001, LOC104087302, LOC104118002, LOC104097957, LOC104105975, LOC104117932, LOC104107301, LOC104088232, LOC104104445, LOC104091676,
LOC104091524, LOC104102860, LOC104086617, LOC104088026, LOC104107632, LOC104096137, LOC104116643, LOC104088073, LOC104092028, LOC104090988, LOC104102054, LOC104116036, LOC104118993, LOC104085373, LOC104117365, LOC104108397, LOC104112899, LOC104120489, LOC104104033, LOC104086415, LOC104085013, LOC104106329, LOC104109037, LOC104098635, LOC104097023,
LOC104116925, LOC104099801, LOC104115666, LOC104096009, LOC104098535, LOC104092989, LOC104111016, LOC104097445, LOC104098524, LOC104095107, LOC104084654, LOC104086260, LOC104104362, LOC104114225, LOC104109106, LOC104090391, LOC104104116, LOC104111005, LOC104090741, LOC104120297, LOC104115297, LOC104084668, LOC104101119, LOC104116487, LOC104117117,
LOC104102340, LOC104092318, LOC104107282, LOC104094133, LOC104087915, LOC104119954, LOC104113120, LOC104116010, LOC104090539, LOC104094197, LOC104098189, LOC104100813, LOC104086567, LOC104094635, LOC104098638, LOC104097639, LOC104120080, LOC104101358, LOC104110414, LOC104103106, LOC104095682, LOC104117291, LOC104101412, LOC104093933, LOC104113664,
LOC104105333, LOC104112151, LOC104115415, LOC104108123, LOC104088878, LOC104108204, LOC104109958, LOC104118395, LOC104116987, LOC104109584, LOC104092576, LOC104096045, LOC104117816, LOC104087710, LOC104100798, LOC104108883, LOC104118111, LOC104116695, LOC104096929, LOC104107532, LOC104115571, LOC104102224, LOC104116258, LOC104112354, LOC104116871,
LOC104117912, LOC104088853, LOC104121617, LOC104112332, LOC104109966, LOC104105132, LOC104096539, LOC104119188, LOC104098365, LOC104094400, LOC104110416, LOC104110653, LOC104085810, LOC104097591, LOC104104876, LOC104105292, LOC104092226, LOC104097146, LOC104112894, TRNAE-UUC, LOC104109844, LOC104085016, LOC104106456, LOC104105521, LOC104109838,
LOC104116167, LOC104116478, LOC104099286, LOC104116352, LOC104115782, LOC104105814, LOC104116175, LOC104094177, LOC104121585, LOC104091170, LOC104100820, LOC104098214, LOC104113584, LOC104091258, LOC104094030, LOC104103617, LOC104086614, LOC104115080, LOC104092631, LOC104085881, LOC104102020, LOC104096844, LOC104114601, LOC104096266, LOC104090093,
LOC104117366, LOC104111154, LOC104097270, LOC104121520, LOC104110360, LOC104100238, LOC104090293, LOC104118624, LOC104094456, LOC104102933, LOC104097175, LOC104119347, LOC104115246, LOC104120004, LOC104116823, LOC104099594, LOC104103694, LOC104088700, LOC104114824, LOC104085081, LOC104087912, LOC104102251, LOC104100299, LOC104090407, LOC104084801,
LOC104107396, LOC104093376, LOC104099581, LOC104101351, LOC104092622, LOC104103442, LOC104098010, LOC104086182, LOC104109748, LOC104110521, LOC104108196, LOC104090870, LOC104119800, LOC104119796, LOC104119953, LOC104099389, LOC104112301, LOC104102205, LOC104095329, LOC104110850, LOC104085329, LOC104096041, LOC104098824, LOC104104297, LOC104109865,
LOC104090438, LOC104090624, LOC104103216, LOC104113169, LOC104084667, LOC104091318, LOC104108868, LOC104121073, LOC104107307, LOC104114490, LOC104115390, LOC104096176, LOC104093252, LOC104102835, LOC104119189, LOC104087494, LOC104092966, LOC104109209, LOC104089450, LOC104119061, LOC104097044, LOC104099948, LOC104105977, LOC104109893, LOC104105408,
LOC104108593, LOC104099762, TRNAL-UAG, LOC104094431, LOC104110979, LOC104085367, LOC104097105, LOC104120542, LOC104085452, LOC104102792, LOC104104122, LOC104086333, LOC104115789, LOC104114322, LOC104103577, LOC104087381, LOC104088403, LOC104119388, LOC104111475, LOC104091603, LOC104097724, LOC104116612, LOC104113959, LOC104111383, LOC104105884,
LOC104091145, LOC104096690, LOC104095017, LOC104084469, LOC104100833, LOC104095241, LOC104101058, LOC104108070, LOC104099969, LOC104087713, LOC104112629, LOC104112872, LOC104119933, LOC104094880, LOC104106654

Regulon: LOC104116974 targets
